Menaquinone biosynthesis in Prevotella histicola F0411

Class: Quinol/quinone metabolism. Proteins placed by automatic annotation (unreviewed entries).

Sub-pathway: menaquinol from 1,4-dihydroxy-2-naphthoate
Step 1 of 2: 1,4-dihydroxy-2-naphthoate polyprenyltransferase (EC 2.5.1.74). Genes: menA (HMPREF9138_00800, G6AF32)
  an all-trans-polyprenyl diphosphate + 1,4-dihydroxy-2-naphthoate + H(+) = a 2-demethylmenaquinol + CO2 + diphosphate [RHEA:26478]
Step 2 of 2: demethylmenaquinone methyltransferase (EC 2.1.1.163). Genes: menG (HMPREF9138_00632, G6AEV5)
  a 2-demethylmenaquinol + S-adenosyl-L-methionine = a menaquinol + S-adenosyl-L-homocysteine + H(+) [RHEA:42640]

Not placed at a step:
Member: 2-succinyl-5-enolpyruvyl-6-hydroxy-3-cyclohexene-1-carboxylic-acid synthase (EC 2.2.1.9). Genes: menD (HMPREF9138_00929, G6AFQ2)
  isochorismate + 2-oxoglutarate + H(+) = 5-enolpyruvoyl-6-hydroxy-2-succinyl-cyclohex-3-ene-1-carboxylate + CO2 [RHEA:25593]
Member: 1,4-dihydroxy-2-naphthoyl-CoA synthase (EC 4.1.3.36). Genes: menB (HMPREF9138_00930, G6AFQ3)
  2-succinylbenzoyl-CoA + H(+) = 1,4-dihydroxy-2-naphthoyl-CoA + H2O [RHEA:26562]
